Organism: Haplochromis burtoni. Proteins placed by automatic annotation (unreviewed entries).

Sub-pathway: lanosterol from farnesyl diphosphate
Step 1 of 3: squalene synthase (EC 2.5.1.21). Genes: ENSHBUG00000000314.1 (A0A3Q2VFQ0)
  2 (2E,6E)-farnesyl diphosphate + NADPH + H(+) = squalene + 2 diphosphate + NADP(+) [RHEA:32295]
  2 (2E,6E)-farnesyl diphosphate + NADH + H(+) = squalene + 2 diphosphate + NAD(+) [RHEA:32299]
  presqualene diphosphate + NADH + H(+) = squalene + diphosphate + NAD(+) [RHEA:22228]
  2 (2E,6E)-farnesyl diphosphate = presqualene diphosphate + diphosphate [RHEA:22672]
  presqualene diphosphate + NADPH + H(+) = squalene + diphosphate + NADP(+) [RHEA:22232]
Step 1 of 3: squalene synthase (EC 2.5.1.21). Genes: ENSHBUG00000000314.1 (A0A3Q2VPA3)
  2 (2E,6E)-farnesyl diphosphate + NADPH + H(+) = squalene + 2 diphosphate + NADP(+) [RHEA:32295]
  2 (2E,6E)-farnesyl diphosphate + NADH + H(+) = squalene + 2 diphosphate + NAD(+) [RHEA:32299]
  2 (2E,6E)-farnesyl diphosphate = presqualene diphosphate + diphosphate [RHEA:22672]
  presqualene diphosphate + NADH + H(+) = squalene + diphosphate + NAD(+) [RHEA:22228]
  presqualene diphosphate + NADPH + H(+) = squalene + diphosphate + NADP(+) [RHEA:22232]
Step 1 of 3: squalene synthase (EC 2.5.1.21). Genes: ENSHBUG00000000314.1 (A0A3Q2VEM1)
  2 (2E,6E)-farnesyl diphosphate + NADH + H(+) = squalene + 2 diphosphate + NAD(+) [RHEA:32299]
  2 (2E,6E)-farnesyl diphosphate + NADPH + H(+) = squalene + 2 diphosphate + NADP(+) [RHEA:32295]
  presqualene diphosphate + NADPH + H(+) = squalene + diphosphate + NADP(+) [RHEA:22232]
  presqualene diphosphate + NADH + H(+) = squalene + diphosphate + NAD(+) [RHEA:22228]
  2 (2E,6E)-farnesyl diphosphate = presqualene diphosphate + diphosphate [RHEA:22672]
Step 2 of 3: squalene monooxygenase (EC 1.14.14.17). Genes: ENSHBUG00000016553.1 (A0A3Q2WYC4)
  squalene + reduced [NADPH--hemoprotein reductase] + O2 = (S)-2,3-epoxysqualene + oxidized [NADPH--hemoprotein reductase] + H2O + H(+) [RHEA:25282]

Pathway: lanosterol biosynthesis (terpene metabolism) in Haplochromis burtoni.
